Organism: Vibrio palustris. Proteins placed by automatic annotation (unreviewed entries).

Sub-pathway: 5-aminolevulinate from L-glutamyl-tRNA(Glu)
Step 1 of 2: glutamyl-tRNA reductase (EC 1.2.1.70). Genes: hemA (VPAL9027_00229, A0A1R4B066)
  (S)-4-amino-5-oxopentanoate + tRNA(Glu) + NADP(+) = L-glutamyl-tRNA(Glu) + NADPH + H(+) [RHEA:12344]
Step 2 of 2: glutamate-1-semialdehyde 2,1-aminomutase (EC 5.4.3.8). Genes: hemL (VPAL9027_03375, A0A1R4B8V5)
  (S)-4-amino-5-oxopentanoate = 5-aminolevulinate [RHEA:14265]

Sub-pathway: coproporphyrinogen-III from 5-aminolevulinate
Step 1 of 4: porphobilinogen synthase (EC 4.2.1.24). Genes: hemB (VPAL9027_03085, A0A1R4B825)
  2 5-aminolevulinate = porphobilinogen + 2 H2O + H(+) [RHEA:24064]
Step 2 of 4: hydroxymethylbilane synthase (EC 2.5.1.61). Genes: hemC (VPAL9027_03098, A0A1R4B829)
  4 porphobilinogen + H2O = hydroxymethylbilane + 4 NH4(+) [RHEA:13185]
Step 3 of 4: uroporphyrinogen-III synthase (EC 4.2.1.75). Genes: hemD (VPAL9027_03097, A0A1R4B834)
  hydroxymethylbilane = uroporphyrinogen III + H2O [RHEA:18965]
Step 4 of 4: uroporphyrinogen decarboxylase (EC 4.1.1.37). Genes: hemE (VPAL9027_03456, A0A1R4B904)
  uroporphyrinogen III + 4 H(+) = coproporphyrinogen III + 4 CO2 [RHEA:19865]

Sub-pathway: protoporphyrinogen-IX from coproporphyrinogen-III (AdoMet route)
Step 1 of 1: coproporphyrinogen dehydrogenase (EC 1.3.98.3). Genes: hemN_2 (VPAL9027_03094, A0A1R4B891)
  coproporphyrinogen III + 2 S-adenosyl-L-methionine = protoporphyrinogen IX + 2 5'-deoxyadenosine + 2 L-methionine + 2 CO2 [RHEA:15425]

Sub-pathway: protoporphyrinogen-IX from coproporphyrinogen-III (O2 route)
Step 1 of 1: coproporphyrinogen oxidase (EC 1.3.3.3). Genes: hemF (VPAL9027_02810, A0A1R4B7G0)
  coproporphyrinogen III + O2 + 2 H(+) = protoporphyrinogen IX + 2 CO2 + 2 H2O [RHEA:18257]

Sub-pathway: protoporphyrin-IX from protoporphyrinogen-IX
Step 1 of 1: protoporphyrinogen IX dehydrogenase (quinone) (EC 1.3.5.3). Genes: hemG (VPAL9027_02875, A0A1R4B7I5)
  protoporphyrinogen IX + 3 a menaquinone = protoporphyrin IX + 3 a menaquinol [RHEA:27409]
  protoporphyrinogen IX + 3 a quinone = protoporphyrin IX + 3 a quinol [RHEA:65032]
  protoporphyrinogen IX + 3 a ubiquinone = protoporphyrin IX + 3 a ubiquinol [RHEA:63936]

Pathway: protoporphyrin-IX biosynthesis (porphyrin-containing compound metabolism) in Vibrio palustris.
